(S)-3-hydroxy-3-methylglutaryl-CoA degradation in Geotrypetes seraphini

Class: Metabolic intermediate metabolism. Proteins placed by automatic annotation (unreviewed entries).

Sub-pathway: acetoacetate from (S)-3-hydroxy-3-methylglutaryl-CoA
Step 1 of 1: hydroxymethylglutaryl-CoA lyase (EC 4.1.3.4). Genes: HMGCLL1 (A0A6P8QGL0), HMGCL (A0A6P8S3K1)
  (3S)-3-hydroxy-3-methylglutaryl-CoA = acetoacetate + acetyl-CoA [RHEA:24404]
